L-serine biosynthesis in Vreelandella nigrificans

Class: Amino-acid biosynthesis. Proteins placed by automatic annotation (unreviewed entries).

Sub-pathway: L-serine from 3-phospho-D-glycerate
Step 1 of 3: phosphoglycerate dehydrogenase (EC 1.1.1.95); 2-oxoglutarate reductase (EC 1.1.1.399). Genes: CPA45_08430 (A0A2A4HMJ9)
  (2R)-3-phosphoglycerate + NAD(+) = 3-phosphooxypyruvate + NADH + H(+) [RHEA:12641]
  (R)-2-hydroxyglutarate + NAD(+) = 2-oxoglutarate + NADH + H(+) [RHEA:49612]
Step 2 of 3: phosphoserine transaminase (EC 2.6.1.52). Genes: serC (CPA45_01795, A0A2A4HRD3)
  O-phospho-L-serine + 2-oxoglutarate = 3-phosphooxypyruvate + L-glutamate [RHEA:14329]
  4-(phosphooxy)-L-threonine + 2-oxoglutarate = (R)-3-hydroxy-2-oxo-4-phosphooxybutanoate + L-glutamate [RHEA:16573]
Step 3 of 3: phosphoserine phosphatase (EC 3.1.3.3). Genes: serB (CPA45_00035, A0A2A4HRY2)
  O-phospho-D-serine + H2O = D-serine + phosphate [RHEA:24873]
  O-phospho-L-serine + H2O = L-serine + phosphate [RHEA:21208]
